# Carbon fixation in photosynthetic organisms - Pantoea piersonii
KEGG pathway kpie00710
Organism: Pantoea piersonii (Prokaryotes > Bacteria > Enterobacteria > Pantoea)
Projected from a reference pathway through KEGG orthologs, so not all of it need apply to this organism.
Class: Metabolism > Energy metabolism

## CAM (Crassulacean acid metabolism), dark (module M00168, complete in this genome)
(1) Phosphoenolpyruvate + CO2 => Oxaloacetate. Orthophosphate + Oxaloacetate <=> H2O + Phosphoenolpyruvate + CO2 (R00345, EC 4.1.1.31). Catalysed by phosphoenolpyruvate carboxylase: ppc (N5580_00300).
(2) Oxaloacetate => (S)-Malate. (S)-Malate + NAD+ <=> Oxaloacetate + NADH + H+ (R00342, EC 1.1.1.37). Catalysed by malate dehydrogenase: mdh (N5580_01870).

## Reductive pentose phosphate cycle (Calvin cycle) (module M00165, partly present)
(1) CO2 + D-Ribulose 1,5-bisphosphate => 3-Phospho-D-glycerate. Reaction R00024. No gene is listed for this step.
(2) 3-Phospho-D-glycerate => 3-Phospho-D-glyceroyl phosphate. ATP + 3-Phospho-D-glycerate <=> ADP + 3-Phospho-D-glyceroyl phosphate (R01512, EC 2.7.2.3). Catalysed by phosphoglycerate kinase: pgk (N5580_03305).
(3) 3-Phospho-D-glyceroyl phosphate => D-Glyceraldehyde 3-phosphate. D-Glyceraldehyde 3-phosphate + Orthophosphate + NAD+ <=> 3-Phospho-D-glyceroyl phosphate + NADH + H+ (R01061, EC 1.2.1.12). Catalysed by glyceraldehyde 3-phosphate dehydrogenase (phosphorylating): gapA (N5580_07745), gap (N5580_20355).
(4) D-Glyceraldehyde 3-phosphate <=> Glycerone phosphate (R01015, EC 5.3.1.1). Catalysed by triosephosphate isomerase (TIM): tpiA (N5580_17765).
(5) D-Glyceraldehyde 3-phosphate + Glycerone phosphate => D-Fructose 1,6-bisphosphate. D-Fructose 1,6-bisphosphate <=> Glycerone phosphate + D-Glyceraldehyde 3-phosphate (R01068, EC 4.1.2.13). Catalysed by fructose-bisphosphate aldolase, class II: N5580_02680, N5580_02685, fbaA (N5580_03310), N5580_09280; fructose-bisphosphate aldolase, class I: fbaB (N5580_05955).
(6) D-Fructose 1,6-bisphosphate => D-Fructose 6-phosphate. D-Fructose 1,6-bisphosphate + H2O <=> D-Fructose 6-phosphate + Orthophosphate (R00762, EC 3.1.3.11). Catalysed by fructose-1,6-bisphosphatase II: glpX (N5580_17745); fructose-1,6-bisphosphatase I: fbp (N5580_02100).
(7) D-Fructose 6-phosphate + D-Glyceraldehyde 3-phosphate <=> D-Erythrose 4-phosphate + D-Xylulose 5-phosphate (R01067, EC 2.2.1.1). Catalysed by transketolase: tkt (N5580_03290), tkt (N5580_04710), N5580_09115, N5580_09120, N5580_10335, N5580_10340, N5580_19825, N5580_19830.
(8) D-Erythrose 4-phosphate + Glycerone phosphate => Sedoheptulose 1,7-bisphosphate. Sedoheptulose 1,7-bisphosphate <=> Glycerone phosphate + D-Erythrose 4-phosphate (R01829, EC 4.1.2.13). Catalysed by fructose-bisphosphate aldolase, class II: N5580_02680, N5580_02685, fbaA, N5580_09280; fructose-bisphosphate aldolase, class I: fbaB.
(9) From the product of step 7: D-Erythrose 4-phosphate + D-Fructose 6-phosphate => Sedoheptulose 7-phosphate + D-Glyceraldehyde 3-phosphate. Sedoheptulose 7-phosphate + D-Glyceraldehyde 3-phosphate <=> D-Erythrose 4-phosphate + D-Fructose 6-phosphate (R08575, EC 2.2.1.2). Catalysed by transaldolase: tal (N5580_04715), tal (N5580_15490).
(10) From the product of step 8: Sedoheptulose 1,7-bisphosphate => Sedoheptulose 7-phosphate. Reaction R01845. No gene is listed for this step.
(11) Sedoheptulose 7-phosphate + D-Glyceraldehyde 3-phosphate <=> D-Ribose 5-phosphate + D-Xylulose 5-phosphate (R01641, EC 2.2.1.1). Catalysed by transketolase: tkt, N5580_09115, N5580_09120, N5580_10335, N5580_10340, N5580_19825, N5580_19830.
(12) D-Ribose 5-phosphate <=> D-Ribulose 5-phosphate (R01056, EC 5.3.1.6). Catalysed by ribose 5-phosphate isomerase A: rpiA (N5580_03335).
(13) From the product of step 11: D-Xylulose 5-phosphate => D-Ribulose 5-phosphate. D-Ribulose 5-phosphate <=> D-Xylulose 5-phosphate (R01529, EC 5.1.3.1). Catalysed by ribulose-phosphate 3-epimerase: rpe (N5580_01255).
(14) D-Ribulose 5-phosphate => D-Ribulose 1,5-bisphosphate. ATP + D-Ribulose 5-phosphate <=> ADP + D-Ribulose 1,5-bisphosphate (R01523, EC 2.7.1.19). Catalysed by phosphoribulokinase: N5580_01330.

## Further reactions
  Oxaloacetate => Phosphoenolpyruvate. ATP + Oxaloacetate <=> ADP + Phosphoenolpyruvate + CO2 (R00341, EC 4.1.1.49). Catalysed by phosphoenolpyruvate carboxykinase (ATP): pckA (N5580_01175).
  (S)-Malate <=> Pyruvate + CO2. (S)-Malate + NADP+ <=> Pyruvate + CO2 + NADPH + H+ (R00216, EC 1.1.1.40). Catalysed by malate dehydrogenase (oxaloacetate-decarboxylating)(NADP+): maeB (N5580_04720).

## Modules complete in this genome
  CAM (Crassulacean acid metabolism), dark (M00168)
